MapMan bin: Nutrient uptake > phosphorus assimilation > phosphate homeostasis
Species: Actinidia chinensis
Database: MapMan bin assignment (PLAZA 5.0)
Identifier: 25.3.3
Parent bin: Nutrient uptake > phosphorus assimilation
Child terms with annotated genes: Nutrient uptake > phosphorus assimilation > phosphate homeostasis > E2 ubiquitin-conjugating protein (PHO2) (1); Nutrient uptake > phosphorus assimilation > phosphate homeostasis > E3 ubiquitin ligase (NLA) (4)

Nutrient uptake > phosphorus assimilation > phosphate homeostasis > E2 ubiquitin-conjugating protein (PHO2) (1):
- Actinidia01880

Nutrient uptake > phosphorus assimilation > phosphate homeostasis > E3 ubiquitin ligase (NLA) (4):
- Actinidia03959
- Actinidia32223
- Actinidia03849
- Actinidia37781
